Organism: Lentzea alba. Proteins placed by automatic annotation (unreviewed entries).

Sub-pathway: NH(3) and pyruvate from L-alanine
Step 1 of 1: alanine dehydrogenase (EC 1.4.1.1). Genes: ald (G7043_04820, A0A7C9VNH7), ald (G7043_33150, A0A7C9W333)
  L-alanine + NAD(+) + H2O = pyruvate + NH4(+) + NADH + H(+) [RHEA:18405]

Pathway: L-alanine degradation via dehydrogenase pathway (amino-acid degradation) in Lentzea alba.
